# External stimuli response > pathogen > effector-triggered immunity (ETI) network > TNL-mediated effector-triggered immunity

Organism: Phyllostachys edulis
Source: MapMan bin assignment (PLAZA 5.0)

External stimuli response > pathogen > effector-triggered immunity (ETI) network > TNL-mediated effector-triggered immunity > regulatory protein (ADR) (2):
PH02Gene01195 PH02Gene15826

Identifier: 26.9.2.1
Parent bin: External stimuli response > pathogen > effector-triggered immunity (ETI) network
Child terms with annotated genes: External stimuli response > pathogen > effector-triggered immunity (ETI) network > TNL-mediated effector-triggered immunity > regulatory protein (ADR) (2)
